# Protein homeostasis > proteolysis > serine-type peptidase activities > S28-class serine carboxypeptidase

Organism: Brassica rapa
Source: MapMan bin assignment (PLAZA 5.0)

Genes assigned to this bin (11):
BraA01t00242Z, BraA01t00669Z, BraA02t05693Z, BraA02t05694Z, BraA02t05695Z, BraA02t07290Z, BraA03t15476Z, BraA04t17468Z, BraA06t26191Z, BraA09t36815Z, BraA09t39020Z

Identifier: 19.4.2.7
Parent bin: Protein homeostasis > proteolysis > serine-type peptidase activities
